MapMan bin: RNA processing > pre-mRNA splicing > U2-type-intron-specific major spliceosome > U4/U6 U5 small nuclear ribonucleoprotein particle (snRNP) > protein factor (USP39)
Species: Lotus japonicus
Database: MapMan bin assignment (PLAZA 5.0)
Identifier: 16.2.1.5.4
Parent bin: RNA processing > pre-mRNA splicing > U2-type-intron-specific major spliceosome > U4/U6 U5 small nuclear ribonucleoprotein particle (snRNP)

Genes assigned to this bin (2):
- Lj2g0013565
- Lj6g0008289
